Thiamine metabolism in Thalassiosira pseudonana CCMP1335
Subsystem of Path2Models BMID000000140726, a genome-scale metabolic model of Thalassiosira pseudonana CCMP1335. It holds 5 reactions and 5 genes.
The model assigns no subsystems; reactions are grouped by the KEGG pathway of their KEGG reaction, so a group may be only a fragment of its pathway. Arrows are two-way because the pipeline did not curate directions.

1. Thiamin-triphosphate phosphohydrolase (MNXR55944_i), EC 3.6.1.28
   Thiamin triphosphate + H2O <-> H(+) + Thiamine diphosphate + phosphate  (intracellular)
   Genes: THAPSDRAFT_5797

2. ATP:thiamine-diphosphate phosphotransferase (MNXR55955_i), EC 2.7.4.15, 2.7.6.2
   Thiamin triphosphate + ADP <-> ATP + Thiamine diphosphate  (intracellular)
   Genes: THAPSDRAFT_5797

3. L-cysteine:[ThiI] sulfurtransferase (MNXR48815_i), EC 2.8.1.7
   L-cysteine zwitterion + [Enzyme]-cysteine <-> L-alanine zwitterion + [Enzyme]-S-sulfanylcysteine  (intracellular)
   Genes: THAPSDRAFT_21685 or THAPSDRAFT_240

4. R03472 (MNXR15334_i)
   4-amino-5-hydroxymethyl-2-methylpyrimidine <-> 5-amino-1-(5-phosphonato-D-ribosyl)imidazol-3-ium  (intracellular)
   Genes: THI1 [THAPSDRAFT_41733]

5. 1-Deoxy-D-xylulose-5-phosphate pyruvate-lyase (carboxylating) (MNXR1819_i), EC 2.2.1.7
   H(+) + pyruvate + D-glyceraldehyde 3-phosphate <-> CO(2) + 1-deoxy-D-xylulose 5-phosphate(2-)  (intracellular)
   Genes: THAPS_270312

Genes: THAPSDRAFT_5797, THAPSDRAFT_21685, THAPSDRAFT_240, THI1, THAPS_270312